Gut microbiome atlas model msp_0640, a genome-scale metabolic model of unclassified Oscillibacter (metagenomic species pangenome msp_0640): subsystems with one or two reactions
The model file names no subsystems; reactions are grouped by the subsystem or pathway that their identifiers have in BiGG, VMH, KEGG or MetaCyc, so a group may be only a fragment of its pathway.

(aminomethyl)phosphonate degradation
- H2O + PPi -> 2 Phosphate + 2 H+ in the cytosol. Pyrophosphate phosphohydrolase (EC 3.6.1.1), no gene assigned.

pyruvate fermentation to acetate and lactate I
- NAD + CoA + Pyruvate -> NADH + CO2 + Acetyl-CoA in the cytosol. pyruvate:NAD+ 2-oxidoreductase (CoA-acetylating) (EC 1.2.4.1, 1.8.1.4, 2.3.1.12, 1.2.1.51), no gene assigned.

superoxide radicals degradation
- 2 O2- -> O2 + H2O2 in the cytosol. Superoxide:superoxide oxidoreductase (EC 1.15.1.1), no gene assigned.

D-Alanine metabolism
- L-Alanine <-> D-Alanine in the cytosol. L-Alanine racemase (EC 5.1.1.1), no gene assigned.
- ATP + 2 D-Alanine -> ADP + Phosphate + H+ + Ala-Ala in the cytosol. D-AlanineD-Alanine ligase (ADP-forming) (EC 6.3.2.4), no gene assigned.

Lysine degradation
- L-Lysine + H+ -> CO2 + Cadaverine in the cytosol. L-Lysine carboxy-lyase (EC 4.1.1.18), no gene assigned.
- Glycine + 4-Trimethylammoniobutanal <-> 3-Hydroxy-N6,N6,N6-trimethyl-L-lysine in the cytosol. 5,10-Methylenetetrahydrofolate:glycine hydroxymethyltransferase (EC 2.1.2.1, 4.1.2.-), no gene assigned.

S-methyl-5-thio-alpha-D-ribose 1-phosphate degradation II
- MTTL + O-Acetyl-L-homoserine -> Acetate + L-Methionine + H+ in the cytosol. O-Acetyl-L-homoserine acetate-lyase (adding methanethiol) (EC 2.5.1.49, 4.2.99.10), no gene assigned.

glycerol degradation V
- Phosphoenolpyruvate + Glycerone -> Pyruvate + Glycerone-phosphate in the cytosol. Phosphoenolpyruvate:glycerone phosphotransferase (EC 2.7.1.121), no gene assigned.

choline-O-sulfate degradation
- H2O + Choline sulfate -> Sulfate + H+ + Choline in the cytosol. Choline sulfate sulfohydrolase (EC 3.1.6.6), no gene assigned.

Biotin metabolism
- PPi + Biotinyl-5-AMP -> ATP + H+ + BIOT in the cytosol. Biotin:CoA ligase (AMP-forming) (EC 6.2.1.11, 6.3.4.9, 6.3.4.10, 6.3.4.11, 6.3.4.15), no gene assigned.
- Biotinyl-5-AMP + Apo-[carboxylase] -> AMP + Holo-[carboxylase] in the cytosol. Biotinyl-5'-AMP:apo-[carboxylase] ligase (AMP-forming) (EC 6.3.4.9, 6.3.4.10, 6.3.4.11, 6.3.4.15), no gene assigned.

Tyrosine metabolism
- H2O + 3-Fumarylpyruvate -> Pyruvate + H+ + Fumarate in the cytosol. 3-Fumarylpyruvate acylhydrolase (EC 3.7.1.5), no gene assigned.
- 2,4-Dihydroxyhept-2-enedioate -> Pyruvate + 4-Oxobutanoate in the cytosol. rxn01203 (EC 4.1.2.-), no gene assigned.

4-hydroxyphenylacetate degradation
- 4-Hydroxy-2-ketopimelate <-> Pyruvate + 4-Oxobutanoate in the cytosol. 4-hydroxy-2-oxo-heptandioate succinate semialdehyde-lyase (EC 4.1.2.-), no gene assigned.

sedoheptulose bisphosphate bypass
- ATP + Sedoheptulose7-phosphate -> ADP + Sedoheptulose 1,7-bisphosphate in the cytosol. ATP:Sedoheptulose 7-phosphate 1-phosphotransferase (EC 2.7.1.11), no gene assigned.

L-lysine biosynthesis I
- Pyruvate + L-Aspartate4-semialdehyde -> 2 H2O + H+ + Dihydrodipicolinate in the cytosol. L-Aspartate-4-semialdehyde hydro-lyase (adding pyruvate and (EC 4.2.1.52), no gene assigned.

C5-Branched dibasic acid metabolism
- Succinyl-CoA + Itaconate <-> Succinate + Itaconyl-CoA in the cytosol. Succinyl-CoA:citramalate CoA-transferase (EC 2.8.3.7), no gene assigned.

glycocholate metabolism (bacteria)
- NADH + H+ + 3alpha,12alpha-Dihydroxy-7-oxo-5beta-cholanate -> NAD + Cholate in the cytosol. 3alpha,7alpha,12alpha-Trihydroxy-5beta-cholanate:NAD+ (EC 1.1.1.159), no gene assigned.

superpathway of seleno-compound metabolism
- O-Acetyl-L-serine + Selenide <-> Acetate + H+ + Selenocysteine in the cytosol. O3-Acetyl-L-serine acetate-lyase (adding hydrogen sulfide) (EC 2.5.1.47), no gene assigned.

4-hydroxymandelate degradation
- (S)-4-Hydroxymandelate <-> (R)-4-Hydroxymandelate in the cytosol. (S)-4-Hydroxymandelate racemase (EC 5.1.2.2), no gene assigned.

D-Arginine and D-ornithine metabolism
- H2O + NADP + 2,4-Diaminopentanoate <-> NADPH + NH3 + H+ + 2-Amino-4-oxopentanoate in the cytosol. D-threo-2,4-diaminopentanoate:NADP+ oxidoreductase(phosphorylating) (EC 1.2.1.12, 1.4.1.12), no gene assigned.

Phenylpropanoid biosynthesis
- H2O + beta-D-Glucosyl-2-coumarinate -> D-Glucose + 2-Coumarinate in the cytosol. beta-D-Glucosyl-2-coumarinate glucohydrolase (EC 3.2.1.21), no gene assigned.

Chlorocyclohexane and chlorobenzene degradation
- H2O + Chloroacetic acid <-> H+ + Cl- + Glycolate in the cytosol. Chloroacetic acid halidohydrolase (EC 3.8.1.2, 3.8.1.3), no gene assigned.

Styrene degradation
- Acetate + Lactoyl-CoA <-> Acetyl-CoA + L-Lactate in the cytosol. rxn03798 (EC 2.8.3.1), no gene assigned.
- H2O + Acrylamide -> NH3 + Acrylate in the cytosol. AMID5 (EC 3.5.1.4), no gene assigned.

Atrazine degradation
- Ethylamine + N-Isopropylammelide -> H2O + H+ + Hydroxyatrazine in the cytosol. 4-(Ethylamino)-2-hydroxy-6-(isopropylamino)-1,3,5-triazine (EC 3.5.99.3), no gene assigned.
- H2O + 2-Chloro-4-hydroxy-6-amino-1,3,5-triazine <-> H+ + Cl- + Ammelide in the cytosol. 4-(ethylamino)-2-hydroxy-6-(isopropylamino)-1,3,5-triazine (EC 3.5.99.3), no gene assigned.

poly(ribitol phosphate) wall teichoic acid biosynthesis I (B. subtilis)
- UDP-N-acetyl-D-mannosamine + Undecaprenyl diphospho N-acetyl-glucosamine <-> UDP + N-Acetyl-beta-D-mannosaminyl-1,4-N-acetyl-D- glucosaminyldiphosphoundecaprenol in the cytosol. UDP-N-acetyl-D-mannosamine:N-acetyl-beta-D- (EC 2.4.1.187), no gene assigned.

acetyl-CoA fermentation to butanoate II
- NADPH + H+ + Acetoacetyl-CoA -> NADP + 3-Hydroxybutanoyl-CoA in the cytosol. (S)-3-Hydroxybutanoyl-CoA:NADP+ oxidoreductase (EC 1.1.1.157), no gene assigned.

unsaturated, even numbered fatty acid beta-oxidation
- H2O + Crotonyl-CoA <-> 3-Hydroxybutanoyl-CoA in the cytosol. rxn03874 (EC 4.2.1.17), no gene assigned.

Butirosin and neomycin biosynthesis
- NADH + FMN + H+ -> NAD + FMNH2 in the cytosol. FMNH2:NAD+ oxidoreductase (EC 1.5.1.29), no gene assigned.
- NADPH + FMN + H+ -> NADP + FMNH2 in the cytosol. FMNH2:NADP+ oxidoreductase (EC 1.5.1.29), no gene assigned.

Limonene and pinene degradation
- H2O + cis-2-Methyl-5-isopropylhexa-2,5-dienoyl-CoA <-> 3-Hydroxy-2,6-dimethyl-5-methylene-heptanoyl-CoA in the cytosol. cis-2-Methyl-5-isopropylhexa-2,5-dienoyl-CoA hydro-lyase (EC 4.2.1.17), no gene assigned.
- H2O + trans-2-Methyl-5-isopropylhexa-2,5-dienoyl-CoA <-> 3-Hydroxy-2,6-dimethyl-5-methylene-heptanoyl-CoA in the cytosol. trans-2-Methyl-5-isopropylhexa-2,5-dienoyl-CoA hydro-lyase (EC 4.2.1.17), no gene assigned.

Biosynthesis of ansamycins
- ribose-5-phosphate + Aminofructose 6-phosphate -> Sedoheptulose7-phosphate + Iminoerythrose 4-phosphate in the cytosol. sedoheptulose-7-phosphate:D-glyceraldehyde-3-phosphate (EC 2.2.1.1), no gene assigned.

Biosynthesis of vancomycin group antibiotics
- FMN + (S)-4-Hydroxymandelate -> FMNH2 + 4-Hydroxybenzoylformate in the cytosol. rxn04482, no gene assigned.

adenosylcobalamin biosynthesis II (aerobic)
- S-Adenosyl-homocysteine + H+ + Precorrin 2 -> S-Adenosyl-L-methionine + Precorrin 1 in the cytosol. S-adenosyl-L-methionine:precorrin-1 C-methyltransferase (EC 2.1.1.107), no gene assigned.
- S-Adenosyl-homocysteine + H+ + Precorrin 1 -> S-Adenosyl-L-methionine + UroporphyrinogenIII in the cytosol. S-adenosyl-L-methionine:uroporphyrinogen-III C-methyltransferase (EC 2.1.1.107), no gene assigned.

long-chain fatty acid activation
- ATP + CoA + H+ + Myristic acid -> PPi + AMP + Myristoyl-CoA in the cytosol. fatty-acid--CoA ligase (tetradecanoate) (EC 6.2.1.3), no gene assigned.

N-Glycan biosynthesis
- GDP-mannose + Dolichyl phosphate <-> GDP + Dolichyl phosphate D-mannose in the cytosol. GDPmannose:dolichyl-phosphate O-beta-D-mannosyltransferase (EC 2.4.1.83), no gene assigned.

S-adenosyl-L-methionine cycle I
- S-Ribosylhomocysteine -> Homocysteine + 4-5-dihydroxy-2-3-pentanedione in the cytosol. S-(5-deoxy-D-ribos-5-yl)-L-homocysteine homocysteine-lyase (EC 4.4.1.21), no gene assigned.

Ether lipid metabolism
- Acyl-CoA + 1-Alkyl-sn-glycero-3-phosphate -> CoA + 2-Acyl-1-alkyl-sn-glycero-3-phosphate in the cytosol. Acetyl-CoA:1-alkyl-sn-glycero-3-phosphate 2-O-acetyltransferase (EC 2.3.1.51), no gene assigned.

Glycosphingolipid biosynthesis - ganglio series
- H2O + GM2 -> N-Acetyl-D-chondrosamine + GM3 in the cytosol. N-Acetyl-D-galactosaminyl-(N-acetylneuraminyl)-D-galactosyl-D- (EC 3.2.1.52), no gene assigned.

Penicillin and cephalosporin biosynthesis
- H2O + Penam -> H+ + Penicilloic acid in the cytosol. Penicillin hydrolase (EC 3.5.2.6), no gene assigned.

UREA CYCLE
- 2 ATP + NH3 + H2CO3 -> 2 ADP + Phosphate + H+ + Carbamoylphosphate in the cytosol. rxn07456 (EC 6.3.5.5), no gene assigned.

vancomycin resistance I
- H2O + Ala-Ala <-> 2 D-Alanine in the cytosol. D-Ala-D-Ala dipeptidase (EC 3.4.13.22, 3.4.17.14), no gene assigned.

Biosynthesis of unsaturated fatty acids
- NADPH + H+ + 3-Oxostearoyl-CoA -> NADP + 3-Hydroxystearoyl-CoA in the cytosol. rxn07573 (EC 1.1.1.-), no gene assigned.

Lipoic acid metabolism
- ATP + H+ + Lipoate <-> PPi + Lipoyl-AMP in the cytosol. ATP:lipoate adenylyltransferase (EC 2.7.7.63), no gene assigned.
- Lipoyl-AMP + Apoprotein -> AMP + H+ + Protein N6-(lipoyl)lysine in the cytosol. rxn07585 (EC 2.7.7.63), no gene assigned.

Geraniol degradation
- H2O + (2E)-5-Methylhexa-2,4-dienoyl-CoA -> 3-Hydroxy-5-methylhex-4-enoyl-CoA in the cytosol. 3-hydroxy-5-methylhex-4-enoyl-CoA hydro-lyase (EC 4.2.1.17), no gene assigned.

enterobacterial common antigen biosynthesis
- UDP-N-acetylglucosamine + Undecaprenylphosphate <-> UMP + Undecaprenyl diphospho N-acetyl-glucosamine in the cytosol. UDP-N-acetylglucosamine:undecaprenylphosphate N-acetylglucosamine -1-phosphate transferase (EC 2.7.8.33), no gene assigned.

superpathway of cytosolic glycolysis (plants), pyruvate dehydrogenase and TCA cycle
- NAD + CoA + 2-Oxoglutarate -> NADH + CO2 + Succinyl-CoA in the cytosol. 2-Oxogluterate dehydrogenase (EC 1.2.4.2, 1.8.1.4, 2.3.1.61), no gene assigned.

superpathway of fatty acid biosynthesis II (plant)
- NADH + H+ + (2E)-Hexadecenoyl-[acp] -> NAD + Palmitoyl-ACP in the cytosol. enoyl-[acyl-carrier-protein] reductase (NADH) (n-C16:0) (EC 1.3.1.9), no gene assigned.

superpathway of branched chain amino acid biosynthesis
- NADPH + H+ + 2-Aceto-2-hydroxybutanoate -> NADP + 2,3-Dihydroxy-3-methylvalerate in the cytosol. ketol-acid reductoisomerase (2-Acetolactate) (EC 1.1.1.86), no gene assigned.

spermine and spermidine degradation I
- Acetyl-CoA + Spermidine -> CoA + H+ + N1-Acetylspermidine in the cytosol. Spermidine acetyltransferase (EC 2.3.1.57), no gene assigned.

superpathway of phospholipid biosynthesis I (bacteria)
- Glycerol-3-phosphate + strcoa -> CoA + 1-octadecanoyl-sn-glycerol 3-phosphate in the cytosol. stearoyl-glycerol-3-phosphate O-acyltransferase (EC 2.3.1.15), no gene assigned.

Phosphonate and phosphinate metabolism
- Acetyl-CoA + Demethylphosphinothricin <-> CoA + N-Adpt in the cytosol. acetyl-CoA:demethylphosphinothricin N-acetyltransferase (EC 2.3.1.-, 2.3.1.183), no gene assigned.

ATP biosynthesis
- ADP [cytosol] + Phosphate [cytosol] + 4 H+ [extracellularC] -> H2O [cytosol] + ATP [cytosol] + 3 H+ [cytosol]. ATP synthase (four protons for one ATP) (periplasm) (EC 3.6.3.14, 7.1.2.2), no gene assigned.

L-leucine degradation I
- ADP + Phosphate + Isovaleryl-CoA -> ATP + CoA + Isovaleric acid in the cytosol. 4-Methyl-2-oxopentanoate:NAD+ oxidoreductase (EC 1.2.1.25), no gene assigned.